Pathway: Biosynthesis of various siderophores - Kitasatospora sp. MMS16-BH015
KEGG pathway kit00975
Organism: Kitasatospora sp. MMS16-BH015 (Prokaryotes > Bacteria > Actinomycetota > Kitasatospora)
Genes are placed on KEGG's reference pathway by orthology. The organism may not use every step.
Only part of this genome's gene assignments is listed here.
Class: Metabolism > Biosynthesis of other secondary metabolites

[Reactions]
  O-Phospho-L-serine => N-[(2S)-2-Amino-2-carboxyethyl]-L-glutamate. O-Phospho-L-serine + L-Glutamate <=> N-[(2S)-2-Amino-2-carboxyethyl]-L-glutamate + Orthophosphate (R11705, EC 2.5.1.140). Catalysed by N-(2-amino-2-carboxyethyl)-L-glutamate synthase: CFP65_3417.
  2-[(L-Alanin-3-ylcarbamoyl)methyl]-2-hydroxybutanedioate => 2-[(2-Aminoethylcarbamoyl)methyl]-2-hydroxybutanedioate. 2-[(L-Alanin-3-ylcarbamoyl)methyl]-2-hydroxybutanedioate <=> 2-[(2-Aminoethylcarbamoyl)methyl]-2-hydroxybutanedioate + CO2 (R12309, EC 4.1.1.117). Catalysed by 2-[(L-alanin-3-ylcarbamoyl)methyl]-2-hydroxybutanedioate decarboxylase: CFP65_6208.
  Links L-Aspartate 4-semialdehyde and L-2,4-Diaminobutanoate. L-Glutamate + L-Aspartate 4-semialdehyde <=> 2-Oxoglutarate + L-2,4-Diaminobutanoate (R06977, EC 2.6.1.76). Catalysed by diaminobutyrate-2-oxoglutarate transaminase: CFP65_6203.
  Links L-2,4-Diaminobutanoate and 1,3-Diaminopropane. L-2,4-Diaminobutanoate <=> 1,3-Diaminopropane + CO2 (R07650, EC 4.1.1.86). Catalysed by L-2,4-diaminobutyrate decarboxylase: CFP65_6204.
  Cadaverine + FADH2 + Oxygen <=> N-Hydroxycadaverine + FAD + H2O (R13598, EC 1.14.13.-). Catalysed by putrescine/cadaverine/1,3-diaminopropane N-hydroxylase: CFP65_5231.
